Pathway: Viral life cycle - HIV-1 - Pseudomonas phytophila
KEGG pathway ppao03250
Organism: Pseudomonas phytophila (Prokaryotes > Bacteria > other Gammaproteobacteria > Pseudomonas)
Projected from a reference pathway through KEGG orthologs, so not all of it need apply to this organism.
Class: Genetic Information Processing > Information processing in viruses

## Genes
- K3169_22980: peptidylprolyl isomerase [K03767; EC 5.2.1.8]
